N-acetylneuraminate degradation in Allobacillus salarius

Class: Amino-sugar metabolism. Proteins placed by automatic annotation (unreviewed entries).

Sub-pathway: D-fructose 6-phosphate from N-acetylneuraminate
Step 3 of 5: N-acylglucosamine-6-phosphate 2-epimerase (EC 5.1.3.9). Genes: nanE (FPQ13_05720, A0A556PN29)
  an N-acyl-D-glucosamine 6-phosphate = an N-acyl-D-mannosamine 6-phosphate [RHEA:23932]
Step 5 of 5: glucosamine-6-phosphate deaminase (EC 3.5.99.6). Genes: nagB (FPQ13_12810, A0A556P6D4)
  alpha-D-glucosamine 6-phosphate + H2O = beta-D-fructose 6-phosphate + NH4(+) [RHEA:12172]
